Pathway: Valine, leucine and isoleucine biosynthesis - Faecalibacterium duncaniae A2165
KEGG pathway fpra00290
Organism: Faecalibacterium duncaniae A2165 (Prokaryotes > Bacteria > Clostridia > Faecalibacterium)
Derived from the reference map by orthology, which does not show that the pathway is active here.
Class: Metabolism > Amino acid metabolism

## Valine/isoleucine biosynthesis, pyruvate => valine / 2-oxobutanoate => isoleucine (module M00019, complete in this genome)
Step 1: Pyruvate => (S)-2-Acetolactate. (S)-2-Acetolactate + CO2 <=> 2 Pyruvate (R00226, EC 2.2.1.6). Catalysed by acetolactate synthase I/II/III large subunit: ilvB (CG447_06305); acetolactate synthase I/III small subunit: CG447_06300.
Step 2: (S)-2-Acetolactate <=> 3-Hydroxy-3-methyl-2-oxobutanoic acid (R05071, EC 1.1.1.86). Catalysed by ketol-acid reductoisomerase: CG447_06295.
Step 3: 3-Hydroxy-3-methyl-2-oxobutanoic acid <=> (R)-2,3-Dihydroxy-3-methylbutanoate. (R)-2,3-Dihydroxy-3-methylbutanoate + NADP+ <=> 3-Hydroxy-3-methyl-2-oxobutanoic acid + NADPH + H+ (R04440, EC 1.1.1.86). Catalysed by ketol-acid reductoisomerase: CG447_06295.
- Alternative to steps 2-3: (S)-2-Acetolactate => (R)-2,3-Dihydroxy-3-methylbutanoate. (R)-2,3-Dihydroxy-3-methylbutanoate + NADP+ <=> (S)-2-Acetolactate + NADPH + H+ (R04439, EC 1.1.1.86). Catalysed by ketol-acid reductoisomerase: CG447_06295.
Step 4: (R)-2,3-Dihydroxy-3-methylbutanoate => 3-Methyl-2-oxobutanoic acid. (R)-2,3-Dihydroxy-3-methylbutanoate <=> 3-Methyl-2-oxobutanoic acid + H2O (R04441, EC 4.2.1.9). Catalysed by dihydroxy-acid dehydratase: ilvD (CG447_06290).
Step 5: 3-Methyl-2-oxobutanoic acid => L-Valine. L-Valine + 2-Oxoglutarate <=> 3-Methyl-2-oxobutanoic acid + L-Glutamate (R01214, EC 2.6.1.42). Catalysed by branched-chain amino acid aminotransferase: CG447_08665.
Step 6: New starting compound: 2-Oxobutanoate => (S)-2-Aceto-2-hydroxybutanoate. Pyruvate + 2-Oxobutanoate <=> (S)-2-Aceto-2-hydroxybutanoate + CO2 (R08648, EC 2.2.1.6). Catalysed by acetolactate synthase I/II/III large subunit: ilvB; acetolactate synthase I/III small subunit: CG447_06300.
Step 7: (S)-2-Aceto-2-hydroxybutanoate <=> (R)-3-Hydroxy-3-methyl-2-oxopentanoate (R05069, EC 1.1.1.86). Catalysed by ketol-acid reductoisomerase: CG447_06295.
Step 8: (R)-3-Hydroxy-3-methyl-2-oxopentanoate <=> (R)-2,3-Dihydroxy-3-methylpentanoate. (R)-2,3-Dihydroxy-3-methylpentanoate + NADP+ <=> (R)-3-Hydroxy-3-methyl-2-oxopentanoate + NADPH + H+ (R05068, EC 1.1.1.86). Catalysed by ketol-acid reductoisomerase: CG447_06295.
Step 9: (R)-2,3-Dihydroxy-3-methylpentanoate => (S)-3-Methyl-2-oxopentanoic acid. (R)-2,3-Dihydroxy-3-methylpentanoate <=> (S)-3-Methyl-2-oxopentanoic acid + H2O (R05070, EC 4.2.1.9). Catalysed by dihydroxy-acid dehydratase: ilvD.
Step 10: (S)-3-Methyl-2-oxopentanoic acid => L-Isoleucine. L-Isoleucine + 2-Oxoglutarate <=> (S)-3-Methyl-2-oxopentanoic acid + L-Glutamate (R02199, EC 2.6.1.42). Catalysed by branched-chain amino acid aminotransferase: CG447_08665.

## Leucine biosynthesis, 2-oxoisovalerate => 2-oxoisocaproate (module M00432, complete in this genome)
Step 1: 3-Methyl-2-oxobutanoic acid + Acetyl-CoA => alpha-Isopropylmalate. alpha-Isopropylmalate + CoA <=> Acetyl-CoA + 3-Methyl-2-oxobutanoic acid + H2O (R01213, EC 2.3.3.13). Catalysed by 2-isopropylmalate synthase: CG447_12445.
Step 2: alpha-Isopropylmalate <=> (2R,3S)-3-Isopropylmalate. alpha-Isopropylmalate <=> 2-Isopropylmaleate + H2O (R03968, EC 4.2.1.33). Catalysed by 3-isopropylmalate/(R)-2-methylmalate dehydratase large subunit: leuC (CG447_12450); 3-isopropylmalate/(R)-2-methylmalate dehydratase small subunit: leuD (CG447_12455). Then: (2R,3S)-3-Isopropylmalate <=> 2-Isopropylmaleate + H2O (R04001, EC 4.2.1.33). Catalysed by 3-isopropylmalate/(R)-2-methylmalate dehydratase large subunit: leuC; 3-isopropylmalate/(R)-2-methylmalate dehydratase small subunit: leuD.
Step 3: (2R,3S)-3-Isopropylmalate => 4-Methyl-2-oxopentanoate. (2R,3S)-3-Isopropylmalate + NAD+ <=> (2S)-2-Isopropyl-3-oxosuccinate + NADH + H+ (R04426, EC 1.1.1.85). Catalysed by 3-isopropylmalate dehydrogenase: leuB (CG447_12460). Then: 4-Methyl-2-oxopentanoate + CO2 <=> (2S)-2-Isopropyl-3-oxosuccinate (R01652). Non-enzymatic.

## Isoleucine biosynthesis, pyruvate => 2-oxobutanoate (module M00535, partly present)
Step 1: Pyruvate => (R)-2-Methylmalate. Reaction R07399. No gene is listed for this step.
Step 2: (R)-2-Methylmalate => 2-Methylmaleate. (R)-2-Methylmalate <=> 2-Methylmaleate + H2O (R03896, EC 4.2.1.35). Catalysed by 3-isopropylmalate/(R)-2-methylmalate dehydratase large subunit: leuC; 3-isopropylmalate/(R)-2-methylmalate dehydratase small subunit: leuD.
Step 3: 2-Methylmaleate => D-erythro-3-Methylmalate. 2-Methylmaleate + H2O <=> D-erythro-3-Methylmalate (R03898, EC 4.2.1.35). Catalysed by 3-isopropylmalate/(R)-2-methylmalate dehydratase large subunit: leuC; 3-isopropylmalate/(R)-2-methylmalate dehydratase small subunit: leuD.
Step 4: D-erythro-3-Methylmalate => 2-Oxobutanoate. 2-Oxobutanoate + CO2 + NADH + H+ <=> D-erythro-3-Methylmalate + NAD+ (R00994, EC 1.1.1.85). Catalysed by 3-isopropylmalate dehydrogenase: leuB.

## Further reactions
- L-Threonine => 2-Oxobutanoate. L-Threonine <=> 2-Oxobutanoate + Ammonia (R00996, EC 4.3.1.19). Catalysed by threonine dehydratase: CG447_06315.
- L-Leucine <=> 4-Methyl-2-oxopentanoate. L-Leucine + 2-Oxoglutarate <=> 4-Methyl-2-oxopentanoate + L-Glutamate (R01090, EC 2.6.1.42). Catalysed by branched-chain amino acid aminotransferase: CG447_08665.

## Modules complete in this genome
- Valine/isoleucine biosynthesis, pyruvate => valine / 2-oxobutanoate => isoleucine (M00019)
- Isoleucine biosynthesis, threonine => 2-oxobutanoate => isoleucine (M00570)
- Leucine biosynthesis, 2-oxoisovalerate => 2-oxoisocaproate (M00432)
